Thiamine metabolism in unclassified Lachnospiraceae (metagenomic species pangenome msp_0292)
Subsystem of Gut microbiome atlas model msp_0292, a genome-scale metabolic model of unclassified Lachnospiraceae (metagenomic species pangenome msp_0292). It holds 11 reactions.
The model file names no subsystems; reactions are grouped by the subsystem or pathway that their identifiers have in BiGG, VMH, KEGG or MetaCyc, so a group may be only a fragment of its pathway.

- Pyruvate + H+ + Glyceraldehyde3-phosphate → CO2 + 1-deoxy-D-xylulose5-phosphate in the cytosol. 1-Deoxy-D-xylulose-5-phosphate pyruvate-lyase (carboxylating) (EC 2.2.1.7), no gene assigned.
- L-Cysteine + C15811 ⇌ L-Alanine + C15812 in the cytosol. L-cysteine:[ThiI] sulfurtransferase (EC 2.8.1.7), no gene assigned.
- H2O + TPP → Phosphate + H+ + Thiamine phosphate in the cytosol. Thiamin diphosphate phosphohydrolase (EC 3.6.1.15), no gene assigned.
- H2O + Thiamine phosphate → Phosphate + H+ + Thiamin in the cytosol. thiamin phosphatase, extracellular (EC 3.1.3.-, 3.1.3.2), no gene assigned.
- ATP + Thiamin → AMP + TPP in the cytosol. ATP:thiamin pyrophosphotransferase (EC 2.7.6.2), no gene assigned.
- ATP + TPP ⇌ ADP + Thiamin triphosphate in the cytosol. ATP:thiamin pyrophosphotransferase (EC 2.7.4.15, 2.7.6.2), no gene assigned.
- H2O + Thiamin → H+ + Toxopyrimidine + 4-Methyl-5--2-hydroxyethyl-thiazole in the cytosol. Thiamin hydrolase (EC 3.5.99.2), no gene assigned.
- ATP + Toxopyrimidine → ADP + 4-Amino-5-phosphomethyl-2-methylpyrimidine in the cytosol. ATP:4-amino-5-hydroxymethyl-2-methylpyrimidine 5-phosphotransferase (EC 2.7.1.49), no gene assigned.
- ATP + 4-Amino-5-phosphomethyl-2-methylpyrimidine ⇌ ADP + 4-Amino-2-methyl-5-diphosphomethylpyrimidine in the cytosol. ATP:4-amino-2-methyl-5-phosphomethylpyrimidine phosphotransferase (EC 2.7.4.7), no gene assigned.
- H+ + 4-Methyl-5--2-phosphoethyl-thiazole + 4-Amino-2-methyl-5-diphosphomethylpyrimidine ⇌ PPi + Thiamine phosphate in the cytosol. 2-Methyl-4-amino-5-hydroxymethylpyrimidine-diphosphate:4-methyl-5- (EC 2.5.1.3), no gene assigned.
- ATP + 4-Methyl-5--2-hydroxyethyl-thiazole → ADP + 4-Methyl-5--2-phosphoethyl-thiazole in the cytosol. ATP:4-methyl-5-(2-hydroxyethyl)-thiazole 2-phosphotransferase (EC 2.7.1.50), no gene assigned.